Clusters of the STRING functional association network
Organism: Vibrio scophthalmi
Each line gives the genes, then the name.

ANS87764.1, ANS87765.1, ANS87767.1, ANS87770.1, ANS87771.1 -> Uncharacterized
ANS87079.1, ANS87080.1, ANS87081.1, ANS87082.1, ANS87774.1 -> Mixed, incl. Helix-turn-helix XRE-family like proteins
ANS84797.1, ANS84798.1, hsdR, ANS84800.1, hsdS, hsdM, ANS84803.1, ANS84804.1, ANS84805.1, ANS84806.1, ANS85269.1, ANS85292.1, ANS85293.1, ANS85742.1, ANS85744.1, ANS86807.1, ANS86808.1, ANS86809.1, ANS87004.1, ANS87271.1, ANS87272.1, bcsA, ANS87278.1, ANS87279.1, ANS87280.1, ANS87281.1, exoK, ANS87283.1, ANS87452.1, ANS87453.1, ANS87454.1, ANS87455.1, ANS87456.1, ANS87457.1, ANS87458.1, ANS87459.1, ANS87460.1, ANS87461.1, ANS87724.1, ANS87725.1, ANS87728.1, ANS87729.1, ANS87730.1 -> Mixed, incl. Cellulose metabolic process, and Protein of unknown function DUF3131
ANS85292.1, ANS85293.1, ANS85742.1, ANS85744.1, ANS86807.1, ANS86808.1, ANS86809.1, ANS87271.1, ANS87272.1, bcsA, ANS87278.1, ANS87279.1, ANS87280.1, ANS87281.1, exoK, ANS87283.1, ANS87452.1, ANS87453.1, ANS87454.1, ANS87455.1, ANS87456.1, ANS87457.1, ANS87458.1, ANS87459.1, ANS87460.1, ANS87461.1 -> Mixed, incl. Cellulose metabolic process, and Protein of unknown function DUF3131
ANS85292.1, ANS87271.1, ANS87272.1, bcsA, ANS87278.1, ANS87279.1, ANS87280.1, ANS87281.1, exoK, ANS87283.1, ANS87452.1, ANS87453.1, ANS87454.1, ANS87455.1, ANS87456.1, ANS87457.1, ANS87458.1, ANS87459.1, ANS87460.1, ANS87461.1 -> Mixed, incl. Cellulose metabolic process, and Protein of unknown function DUF3131
ANS85292.1, ANS87452.1, ANS87453.1, ANS87454.1, ANS87455.1, ANS87456.1, ANS87457.1, ANS87458.1, ANS87459.1, ANS87460.1, ANS87461.1 -> Cellulose metabolic process, and Lysozyme inhibitor LprI, N-terminal
ANS87455.1, ANS87456.1, ANS87457.1, ANS87458.1, ANS87459.1, ANS87460.1 -> Cellulose metabolic process
bcsA, ANS87278.1, ANS87279.1, ANS87280.1, ANS87281.1 -> Protein of unknown function DUF3131, and Cellulose synthase activity
lexA, rep, uvrA, dpo4, uvrB, ANS85511.1, ANS85577.1, uvrC, ruvB, ruvA, ruvC, ANS86181.1, ANS86224.1, radA, recA, ANS87668.1 -> SOS response, and Recombinational repair
lexA, dpo4, ANS85511.1, ANS85577.1, ruvB, ruvA, ruvC, ANS86181.1, ANS86224.1, radA, recA -> SOS response, and Regulation of DNA repair
ANS84797.1, ANS84798.1, hsdR, ANS84800.1, hsdS, hsdM, ANS84803.1, ANS84804.1, ANS84805.1, ANS84806.1, ANS85269.1, ANS87004.1, ANS87724.1, ANS87725.1, ANS87728.1, ANS87729.1, ANS87730.1 -> Mixed, incl. DNA modification, and Protein of unknown function (DUF2813)
ANS84797.1, ANS84798.1, hsdR, ANS84800.1, hsdS, hsdM, ANS84803.1, ANS84804.1, ANS84805.1, ANS84806.1, ANS85269.1, ANS87004.1 -> Mixed, incl. DNA restriction-modification system, and Predicted permease
ANS84797.1, ANS84798.1, hsdR, ANS84800.1, hsdS, hsdM -> Mixed, incl. DNA restriction-modification system, and DNA methylation on adenine
lexA, dpo4, ANS85577.1, ANS86181.1, ANS86224.1, recA -> SOS response
ANS84447.1, ANS84683.1, ANS84709.1, ANS84931.1, ANS85137.1, ANS85138.1, ANS85139.1, ANS85347.1, ANS85348.1, ANS85349.1, ANS85501.1, ANS85632.1, ANS85633.1, ANS85634.1, ANS86367.1, ANS86575.1, argP, ANS86577.1, ANS87024.1, ANS87025.1, ANS87026.1, ANS87208.1, ANS87209.1, ANS87210.1, ANS87211.1, ANS87212.1, ANS87602.1, ANS87603.1, ANS87604.1 -> Mostly uncharacterized, incl. Cytoskeleton, and Dioxygenase activity
ANS84447.1, ANS84683.1, ANS84709.1, ANS84931.1, ANS85137.1, ANS85138.1, ANS85139.1, ANS85501.1, ANS85632.1, ANS85633.1, ANS85634.1, ANS86367.1, ANS87024.1, ANS87025.1, ANS87026.1, ANS87602.1, ANS87603.1, ANS87604.1 -> Mostly uncharacterized, incl. Lambda repressor-like, DNA-binding domain superfamily, and PhoH-like protein
ANS84447.1, ANS84709.1, ANS85137.1, ANS85138.1, ANS85139.1, ANS85501.1 -> Mixed, incl. PhoH-like protein, and Phosphotransferase enzyme family
ANS84683.1, ANS84931.1, ANS85632.1, ANS85633.1, ANS85634.1 -> Mixed, incl. Glutamine amidotransferase domain, and Glutathione S-transferase, N-terminal domain
ANS85347.1, ANS85348.1, ANS85349.1, ANS86575.1, argP, ANS86577.1, ANS87208.1, ANS87209.1, ANS87210.1, ANS87211.1, ANS87212.1 -> Mixed, incl. LysE type translocator, and External side of plasma membrane
ANS85347.1, ANS87208.1, ANS87209.1, ANS87210.1, ANS87211.1, ANS87212.1 -> Mixed, incl. Cell-cell signaling, and Glyoxalase/Bleomycin resistance protein/Dioxygenase superfamily
ANS84135.1, ANS84136.1, ANS84137.1, pdxK, pdxJ, pdxH, ANS86743.1 -> Mixed, incl. Vitamin B6 biosynthetic process, and Adenine transport
ANS83939.1, ANS83940.1, ANS83941.1, ANS83942.1, ANS84039.1, ANS84502.1, ANS84503.1, ANS84504.1, ANS84505.1, ANS84506.1, ANS85079.1, ANS85080.1, ANS85081.1, ANS85082.1, ANS85083.1, ANS85812.1, ANS85813.1, ANS85814.1, ANS85815.1, ANS85816.1, ANS86895.1, ANS86896.1, ANS87411.1, ANS87412.1, ANS87413.1, ANS87414.1, ANS87817.1, ANS87818.1, ANS87819.1, ANS87820.1 -> Amide transport, and N-terminal TM domain of oligopeptide transport permease C
ANS83939.1, ANS83940.1, ANS83941.1, ANS83942.1, ANS84039.1, ANS84502.1, ANS84503.1, ANS84504.1, ANS84505.1, ANS84506.1, ANS85079.1, ANS85080.1, ANS85081.1, ANS85082.1, ANS85083.1, ANS86895.1, ANS86896.1, ANS87411.1, ANS87412.1, ANS87413.1, ANS87414.1, ANS87817.1, ANS87818.1, ANS87819.1, ANS87820.1 -> Amide transport, and N-terminal TM domain of oligopeptide transport permease C
ANS85511.1, ruvB, ruvA, ruvC, radA -> Holliday junction resolvase complex, and Regulation of DNA repair
ANS83939.1, ANS83940.1, ANS83941.1, ANS83942.1, ANS85079.1, ANS85080.1, ANS85081.1, ANS85082.1, ANS85083.1, ANS86895.1, ANS86896.1, ANS87411.1, ANS87412.1, ANS87413.1, ANS87414.1, ANS87817.1, ANS87818.1, ANS87819.1, ANS87820.1 -> Amide transport, and N-terminal TM domain of oligopeptide transport permease C
ANS83939.1, ANS85079.1, ANS85080.1, ANS85081.1, ANS85082.1, ANS85083.1, ANS86895.1, ANS86896.1, ANS87411.1, ANS87412.1, ANS87413.1, ANS87414.1 -> Mixed, incl. Oligopeptide/dipeptide ABC transporter, C-terminal, and Oligopeptide transport permease C-like, N-terminal domain
ANS85079.1, ANS85080.1, ANS85081.1, ANS85082.1, ANS85083.1 -> beta-Lactam resistance
ANS84502.1, ANS84503.1, ANS84504.1, ANS84505.1, ANS84506.1 -> Oligopeptide/dipeptide ABC transporter, C-terminal, and ABC transporter type 1, GsiC-like, N-terminal domain
ANS85812.1, ANS85813.1, ANS85814.1, ANS85815.1, ANS85816.1 -> Cationic antimicrobial peptide (CAMP) resistance
ANS84028.1, ANS84029.1, ANS84030.1, aotP, ANS85148.1, ANS85149.1, ANS85150.1, ANS85343.1, ANS85344.1, ANS85345.1, artP, aapP, ANS85416.1, ANS85417.1, ANS85418.1, ANS85419.1, ANS85561.1, ANS85562.1, ANS85563.1, ANS85564.1, ANS85792.1, ANS85793.1, ANS85794.1, pgsA-2, ANS85796.1, proV, ANS87059.1, ANS87060.1 -> Mixed, incl. Amino acid ABC transporter, permease protein, 3-TM domain, and ABC-type amino acid transporter activity
ANS84028.1, ANS84029.1, ANS84030.1, aotP, ANS85148.1, ANS85149.1, ANS85150.1, ANS85343.1, ANS85344.1, ANS85345.1, artP, aapP, ANS85416.1, ANS85417.1, ANS85418.1, ANS85419.1, ANS85561.1, ANS85562.1, ANS85563.1, ANS85564.1 -> Amino acid ABC transporter, permease protein, 3-TM domain, and ABC-type amino acid transporter activity
ANS84028.1, ANS84029.1, ANS84030.1, aotP, ANS85148.1, ANS85149.1, ANS85150.1, ANS85343.1, ANS85344.1, ANS85345.1, artP, ANS85561.1, ANS85562.1, ANS85563.1, ANS85564.1 -> Amino acid ABC transporter, permease protein, 3-TM domain, and ABC-type amino acid transport system, ATPase component, HisP-type
aotP, ANS85148.1, ANS85149.1, ANS85150.1, ANS85561.1, ANS85562.1, ANS85563.1, ANS85564.1 -> Amino acid ABC transporter, permease protein, 3-TM domain, and ABC-type amino acid transport system, ATPase component, HisP-type
ANS84028.1, ANS84029.1, ANS84030.1, ANS85343.1, ANS85344.1, ANS85345.1, artP -> Solute-binding protein family 3, conserved site, and Amino acid ABC transporter, permease protein, 3-TM domain
rep, uvrA, uvrB, uvrC, ANS87668.1 -> DNA excision
aapP, ANS85416.1, ANS85417.1, ANS85418.1, ANS85419.1 -> ABC transporter, and ABC transporter membrane protein permease protein ArtM/GltK/GlnP/TcyL/YhdX-like
ANS85792.1, ANS85793.1, ANS85794.1, pgsA-2, ANS85796.1 -> ATP-binding cassette (ABC) transporter complex, substrate-binding subunit-containing, and CDP-alcohol phosphatidyltransferase
ANS84492.1, ANS84493.1, afuC, ANS84574.1, ANS84575.1, ANS84576.1, ANS85084.1, ANS85085.1, ANS85086.1, pstB, ANS85464.1, ANS85465.1, ANS85466.1, ANS85467.1, ANS87090.1, ANS87091.1, ANS87092.1, ANS87093.1, ANS87094.1, ANS87095.1, ANS87096.1 -> Mixed, incl. Polyamine binding, and Transport-associated OB, type 2
ANS84492.1, ANS84493.1, afuC, pstB, ANS85464.1, ANS85465.1, ANS85466.1, ANS85467.1, ANS87090.1, ANS87091.1, ANS87092.1, ANS87093.1, ANS87094.1, ANS87095.1, ANS87096.1 -> Mixed, incl. Transport-associated OB, type 2, and Polyamine binding
pstB, ANS85464.1, ANS85465.1, ANS85466.1, ANS85467.1 -> Polyamine binding, and Transport-associated OB, type 2
